Pathway: Nitrotoluene degradation - Methylophilus medardicus
KEGG pathway mmec00633
Organism: Methylophilus medardicus (Prokaryotes > Bacteria > Betaproteobacteria > Methylophilus)
Derived from the reference map by orthology, which does not show that the pathway is active here.
Only part of this genome's gene assignments is listed here.
Class: Metabolism > Xenobiotics biodegradation and metabolism

Reactions
* Trinitrotoluene => 4-Hydroxylamino-2,6-dinitrotoluene. Trinitrotoluene + 2 NADPH + 2 H+ <=> 4-Hydroxylamino-2,6-dinitrotoluene + 2 NADP+ + H2O (R08014, EC 1.-.-.-). Catalysed by N-ethylmaleimide reductase: FIU01_04220.
* Trinitrotoluene => 4-Hydroxylamino-2,6-dinitrotoluene. Trinitrotoluene + 2 NADH + 2 H+ <=> 4-Hydroxylamino-2,6-dinitrotoluene + 2 NAD+ + H2O (R08017, EC 1.-.-.-). Catalysed by N-ethylmaleimide reductase: FIU01_04220.
* Trinitrotoluene => 2-Hydroxylamino-4,6-dinitrotoluene. Trinitrotoluene + 2 NADH + 2 H+ <=> 2-Hydroxylamino-4,6-dinitrotoluene + 2 NAD+ + H2O (R08042, EC 1.-.-.-). Catalysed by N-ethylmaleimide reductase: FIU01_04220.
